Organism: Kwoniella heveanensis BCC8398. Proteins placed by automatic annotation (unreviewed entries).

Other members. Genes: I316_04037 (A0A1B9GSP1), I316_02196 (A0A1B9GZ64)

Pathway: cellulose degradation (glycan metabolism) in Kwoniella heveanensis BCC8398.
